Menaquinone biosynthesis in Leuconostoc carnosum JB16

Class: Quinol/quinone metabolism. Proteins placed by automatic annotation (unreviewed entries).

Sub-pathway: menaquinol from 1,4-dihydroxy-2-naphthoate
Step 2 of 2: demethylmenaquinone methyltransferase (EC 2.1.1.163). Genes: menG (C270_00200, K0D540)
  a 2-demethylmenaquinol + S-adenosyl-L-methionine = a menaquinol + S-adenosyl-L-homocysteine + H(+) [RHEA:42640]

Not placed at a step:
Member: o-succinylbenzoate--CoA ligase (EC 6.2.1.26). Genes: menE (C270_00195, K0D816)
  2-succinylbenzoate + ATP + CoA = 2-succinylbenzoyl-CoA + AMP + diphosphate [RHEA:17009]
Member: 2-succinyl-5-enolpyruvyl-6-hydroxy-3-cyclohexene-1-carboxylic-acid synthase (EC 2.2.1.9). Genes: menD (C270_03680, K0D6W9)
  isochorismate + 2-oxoglutarate + H(+) = 5-enolpyruvoyl-6-hydroxy-2-succinyl-cyclohex-3-ene-1-carboxylate + CO2 [RHEA:25593]
Member: 2-succinyl-6-hydroxy-2,4-cyclohexadiene-1-carboxylate synthase (EC 4.2.99.20). Genes: menH (C270_03685, K0D9W7)
  5-enolpyruvoyl-6-hydroxy-2-succinyl-cyclohex-3-ene-1-carboxylate = (1R,6R)-6-hydroxy-2-succinyl-cyclohexa-2,4-diene-1-carboxylate + pyruvate [RHEA:25597]
Member: 1,4-dihydroxy-2-naphthoyl-CoA synthase (EC 4.1.3.36). Genes: menB (C270_00120, K0D806)
  2-succinylbenzoyl-CoA + H(+) = 1,4-dihydroxy-2-naphthoyl-CoA + H2O [RHEA:26562]
Other members. Genes: C270_01560 (K0DBD8), C270_03690 (K0DCJ2)
